One subsystem of AGORA2 Murimonas intestini DSM 26524, a genome-scale metabolic model of Murimonas intestini DSM 26524, version 2.01: 15 reactions and 12 genes.
Reactions are grouped by the subsystem they have in other AGORA2 strains.

reaction | equation | compartment | EC | gene rule | PMID
L-aspartate oxidase | L-aspartate + Water + O2 → Hydrogen peroxide + Ammonium + Oxaloacetate | cytoplasm | 1.4.3.16 | C7383_RS16295 | -
L-aspartate oxidase | L-aspartate + Fumarate → proton + Iminoaspartate + Succinate | cytoplasm | 1.4.3.16 | - | -
quinolinate synthase | Dihydroxyacetone phosphate + Iminoaspartate → 2 Water + hydrogenphosphate + quinolinate(2-) | cytoplasm | 4.1.99.- | C7383_RS16300 | -
Nicotinate-Nucleotide Diphosphorylase (Carboxylating) | 2 proton + 5-Phospho-alpha-D-ribose 1-diphosphate + quinolinate(2-) → Carbon dioxide + Nicotinate D-ribonucleotide + Diphosphate | cytoplasm | 2.4.2.19 | C7383_RS16290 | -
Nicotinate-Nucleotide Adenylyltransferase | ATP + proton + Nicotinate D-ribonucleotide → Deamino-NAD+ + Diphosphate | cytoplasm | 2.7.7.1, 2.7.7.18 | C7383_RS03340 | -
NAD synthase (nh3) | ATP + Deamino-NAD+ + Ammonium → AMP + proton + Nicotinamide adenine dinucleotide + Diphosphate | cytoplasm | 6.3.1.5, 6.3.5.1 | C7383_RS19935 | -
NAD Synthase (Glutamine-Hydrolysing) | ATP + Deamino-NAD+ + L-glutamine + Water → AMP + L-glutamate + proton + Nicotinamide adenine dinucleotide + Diphosphate | cytoplasm | 6.3.5.1 | C7383_RS19935 | -
Nicotinate-nucleotide dimethylbenzimidazole phosphoribosyltransferase | 5,6-Dimethylbenzimidazole + Nicotinate D-ribonucleotide → N1-(5-Phospho-alpha-D-ribosyl)-5,6-dimethylbenzimidazole + proton + Nicotinate | cytoplasm | 2.4.2.21 | C7383_RS03830 | -
NAPRTase | proton + Nicotinate + 5-Phospho-alpha-D-ribose 1-diphosphate → Nicotinate D-ribonucleotide + Diphosphate | cytoplasm | 2.4.2.11 | C7383_RS19130 | -
Nicotinate D-Ribonucleotide Phosphohydrolase | Water + Nicotinate D-ribonucleotide → Nicotinate D-ribonucleoside + hydrogenphosphate | cytoplasm | 3.1.3.-, 3.1.3.5 | C7383_RS17670 or C7383_RS02430 | -
nucleotide phosphatase | proton + Nicotinate + alpha-D-Ribose 1-phosphate ⇌ Nicotinate D-ribonucleoside + hydrogenphosphate | cytoplasm | 2.4.2.1 | C7383_RS04905 or C7383_RS12080 | -
L-aspartate oxidase | L-aspartate + O2 → Hydrogen peroxide + proton + Iminoaspartate | cytoplasm | 1.4.3.16 | C7383_RS16295 | -
NAD Kinase | ATP + Nicotinamide adenine dinucleotide → ADP + proton + Nicotinamide adenine dinucleotide phosphate | cytoplasm | 2.7.1.23 | C7383_RS07855 | -
NAD kinase (dTTP) | dTTP + Nicotinamide adenine dinucleotide → dTDP + proton + Nicotinamide adenine dinucleotide phosphate | cytoplasm | 2.7.1.23 | C7383_RS07855 | -
Purine-Nucleoside Phosphorylase | hydrogenphosphate + N-Ribosylnicotinamide ⇌ proton + Nicotinamide + alpha-D-Ribose 1-phosphate | cytoplasm | 2.4.2.-, 2.4.2.1 | C7383_RS04905 or C7383_RS12080 | -

Subsystem: NAD metabolism